Thiamine diphosphate biosynthesis in Enterocloster clostridioformis

Class: Cofactor biosynthesis. Proteins placed by automatic annotation (unreviewed entries).

Sub-pathway: 4-methyl-5-(2-phosphoethyl)-thiazole from 5-(2-hydroxyethyl)-4-methylthiazole
Step 1 of 1: hydroxyethylthiazole kinase (EC 2.7.1.50). Genes: thiK (NCTC11224_01665, A0A227LUY7), thiM (NCTC11224_00725, A0A2X2TJG6)
  5-(2-hydroxyethyl)-4-methylthiazole + ATP = 4-methyl-5-(2-phosphooxyethyl)-thiazole + ADP + H(+) [RHEA:24212]

Sub-pathway: thiamine phosphate from 4-amino-2-methyl-5-diphosphomethylpyrimidine and 4-methyl-5-(2-phosphoethyl)-thiazole
Step 1 of 1: thiamine phosphate synthase (EC 2.5.1.3). Genes: thiE_2 (NCTC11224_01664, A0A2X2U2E0)
  2-(2-carboxy-4-methylthiazol-5-yl)ethyl phosphate + 4-amino-2-methyl-5-(diphosphooxymethyl)pyrimidine + 2 H(+) = thiamine phosphate + CO2 + diphosphate [RHEA:47848]
  4-methyl-5-(2-phosphooxyethyl)-thiazole + 4-amino-2-methyl-5-(diphosphooxymethyl)pyrimidine + H(+) = thiamine phosphate + diphosphate [RHEA:22328]
  2-[(2R,5Z)-2-carboxy-4-methylthiazol-5(2H)-ylidene]ethyl phosphate + 4-amino-2-methyl-5-(diphosphooxymethyl)pyrimidine + 2 H(+) = thiamine phosphate + CO2 + diphosphate [RHEA:47844]
Step 1 of 1: thiamine phosphate synthase (EC 2.5.1.3). Genes: thiE_1 (NCTC11224_00726, A0A174E599)
  2-(2-carboxy-4-methylthiazol-5-yl)ethyl phosphate + 4-amino-2-methyl-5-(diphosphooxymethyl)pyrimidine + 2 H(+) = thiamine phosphate + CO2 + diphosphate [RHEA:47848]
  2-[(2R,5Z)-2-carboxy-4-methylthiazol-5(2H)-ylidene]ethyl phosphate + 4-amino-2-methyl-5-(diphosphooxymethyl)pyrimidine + 2 H(+) = thiamine phosphate + CO2 + diphosphate [RHEA:47844]
  4-methyl-5-(2-phosphooxyethyl)-thiazole + 4-amino-2-methyl-5-(diphosphooxymethyl)pyrimidine + H(+) = thiamine phosphate + diphosphate [RHEA:22328]

Not placed at a step:
Member: tRNA uracil 4-sulfurtransferase (EC 2.8.1.4). Genes: thiI (NCTC11224_04385, A0A174F498)
  [ThiI sulfur-carrier protein]-S-sulfanyl-L-cysteine + a uridine in tRNA + 2 reduced [2Fe-2S]-[ferredoxin] + ATP + H(+) = [ThiI sulfur-carrier protein]-L-cysteine + a 4-thiouridine in tRNA + 2 oxidized [2Fe-2S]-[ferredoxin] + AMP + diphosphate [RHEA:24176]
  [ThiS sulfur-carrier protein]-C-terminal Gly-Gly-AMP + S-sulfanyl-L-cysteinyl-[cysteine desulfurase] + AH2 = [ThiS sulfur-carrier protein]-C-terminal-Gly-aminoethanethioate + L-cysteinyl-[cysteine desulfurase] + A + AMP + 2 H(+) [RHEA:43340]
Member: phosphomethylpyrimidine synthase (EC 4.1.99.17). Genes: thiC (NCTC11224_01327, A0A174G3R3)
  5-amino-1-(5-phospho-beta-D-ribosyl)imidazole + S-adenosyl-L-methionine = 4-amino-2-methyl-5-(phosphooxymethyl)pyrimidine + CO + 5'-deoxyadenosine + formate + L-methionine + 3 H(+) [RHEA:24840]
Member: aminopyrimidine aminohydrolase (EC 3.5.99.2). Genes: tenA_1 (NCTC11224_01661, A0A227LVP0), tenA_2 (NCTC11224_04925, A0A2X2UHU3)
  4-amino-5-aminomethyl-2-methylpyrimidine + H2O = 4-amino-5-hydroxymethyl-2-methylpyrimidine + NH4(+) [RHEA:31799]
  thiamine + H2O = 5-(2-hydroxyethyl)-4-methylthiazole + 4-amino-5-hydroxymethyl-2-methylpyrimidine + H(+) [RHEA:17509]
